Ergosterol biosynthesis in Melanomma pulvis-pyrius CBS 109.77

Class: Steroid metabolism. Proteins placed by automatic annotation (unreviewed entries).

Other members. Genes: K505DRAFT_320726 (A0A6A6XU61)
